One subsystem of AGORA2 Pediococcus acidilactici ERR2221299, a genome-scale metabolic model of Pediococcus acidilactici ERR2221299, version 2.01: 5 reactions and 5 genes.
Reactions are grouped by the subsystem they have in other AGORA2 strains.

- CoA + H+ + Hydroxymethylglutaryl-CoA <-> Acetoacetyl-CoA + Acetyl-CoA + H2O in the cytoplasm. Hydroxymethylglutaryl CoA synthase (EC 2.3.3.10), encoded by ERR2221299.contigs.RAST.CDS.1485.
- ATP + (R)-mevalonate -> (R)-5-phosphonatomevalonate(3-) + ADP + H+ in the cytoplasm. Mevalonate Kinase (ATP) Cytosol, encoded by ERR2221299.contigs.RAST.CDS.1549.
- (R)-5-phosphonatomevalonate(3-) + ATP -> (R)-5-Diphosphomevalonate + ADP in the cytoplasm. Phosphomevalonate Kinase, Cytosol, encoded by ERR2221299.contigs.RAST.CDS.1547.
- (R)-5-Diphosphomevalonate + ATP -> ADP + CO2 + Isopentenyl diphosphate + phosphate in the cytoplasm. Diphosphomevalonate Decarboxylase, Cytosol, encoded by ERR2221299.contigs.RAST.CDS.1548.
- Isopentenyl diphosphate <-> Dimethylallyl diphosphate in the cytoplasm. Isopentenyl-Diphosphate D-Isomerase (EC 5.3.3.2), encoded by ERR2221299.contigs.RAST.CDS.1546.

Genes: ERR2221299.contigs.RAST.CDS.1548, ERR2221299.contigs.RAST.CDS.1485, ERR2221299.contigs.RAST.CDS.1546, ERR2221299.contigs.RAST.CDS.1549, ERR2221299.contigs.RAST.CDS.1547

Subsystem: Squalene and cholesterol synthesis